Acetyl-CoA biosynthesis in Hyunsoonleella flava

Class: Metabolic intermediate biosynthesis. Proteins placed by automatic annotation (unreviewed entries).

Sub-pathway: acetyl-CoA from acetate
Step 1 of 2: acetate kinase (EC 2.7.2.1). Genes: ackA (EYD45_11075, A0A4Q9FCL7)
  acetate + ATP = acetyl phosphate + ADP [RHEA:11352]
Step 2 of 2: phosphate acetyltransferase (EC 2.3.1.8). Genes: EYD45_11080 (A0A4Q9FCE3)
  acetyl-CoA + phosphate = acetyl phosphate + CoA [RHEA:19521]
